One subsystem of AGORA2 Edwardsiella tarda EIB202, a genome-scale metabolic model of Edwardsiella tarda EIB202, version 2.01: 25 reactions and 35 genes.

1. Methyltransferase, EC 2.1.1.-
   5 Methyltetrahydropteroyltri L glutamate + S-Adenosyl-L-homocysteine + proton <=> S-Adenosyl-L-methionine + Tetrahydropteroyltri L glutamate  (cytosol)
   Genes: ETAE_RS00660

2. S-adenosyl-L-methionine:S-adenosyl-L-methionine 3-amino-3-carboxypropyltransferase
   3 S-Adenosyl-L-methionine <=> 3 5-Methylthioadenosine + 4 proton + Nicotianamine  (cytosol)
   Genes: ETAE_RS05355

3. Adenosylhomocysteinase, EC 3.3.1.1
   S-Adenosyl-L-homocysteine + Water <=> Adenosine + L-homocysteine  (cytosol)
   Genes: ETAE_RS05865 or L1P05_RS06075 [WP_012848096.1]

4. Cystathionine Beta-Synthase, EC 4.2.1.22
   L-homocysteine + L-serine => L-cystathionine + Water  (cytosol)
   Genes: 498217.4.1057_5.peg or 498217.4.1775_8.peg

5. Cystathionine G-Lyase, EC 4.4.1.1
   L-cystathionine + Water => 2-Oxobutanoate + L-cysteine + Ammonium  (cytosol)
   Genes: ETAE_RS08990

6. O-succinylhomoserine lyase (elimination), reversible, EC 4.2.99.9
   Water + O-Succinyl-L-homoserine <=> 2-Oxobutanoate + proton + Ammonium + Succinate  (cytosol)
   Genes: metB [WP_012850225.1] or ETAE_RS15990

7. O-succinylhomoserine lyase reversible, EC 4.2.99.9
   L-cysteine + O-Succinyl-L-homoserine <=> L-cystathionine + proton + Succinate  (cytosol)
   Genes: ETAE_RS15990 or metB [WP_012850225.1]

8. Cysteine Desulfhydrase, EC 4.4.1.1
   L-cysteine + Water => Hydrogen sulfide + Ammonium + Pyruvate  (cytosol)
   Genes: ETAE_RS08990 or (L1P05_RS09265 [WP_012848766.1] or WP_012848765.1 or metC [WP_012847919.1] or ETAE_RS04980)

9. cysteine synthase, EC 2.5.1.47
   O-Acetyl-L-serine + Hydrogen sulfide => Acetate + L-cysteine + proton  (cytosol)
   Genes: 498217.4.1057_5.peg or 498217.4.1775_8.peg

10. cysteine synthase (Thiosulfate), EC 2.5.1.47
   O-Acetyl-L-serine + Reduced thioredoxin + thiosulfate(2-) <=> Acetate + L-cysteine + proton + Sulfite + Oxidized thioredoxin  (cytosol)
   Genes: ETAE_RS05355

11. Cysteine Transaminase, EC 2.6.1.1, 2.6.1.3
   2-Oxoglutarate + L-cysteine <=> L-glutamate + 3-mercaptopyruvate  (cytosol)
   Genes: rffA [WP_012846988.1]

12. 3-Mercaptopyruvate:Cyanide Sulfurtransferase, EC 2.8.1.2
   3-mercaptopyruvate + Sulfite => Pyruvate + thiosulfate(2-)  (cytosol)
   Genes: ETAE_RS11805 or WP_012849381.1

13. 3-sulfolactate bisulfite-lyase
   3-Sulfolactate <=> proton + Pyruvate + Sulfite  (cytosol)
   Genes: L1P05_RS07790 [WP_041692507.1] or gloA [WP_012848524.1] or ETAE_RS07515 or ETAE_RS07930

14. 3-Mercaptopyruvate Sulfurtransferase, EC 2.8.1.2
   hydrogen cyanide + 3-mercaptopyruvate => proton + Pyruvate + thiocyanate  (cytosol)
   Genes: WP_012849381.1 or ETAE_RS11805

15. O-Acetyl-L-homoserine succinate-lyase (adding cysteine), EC 2.5.1.48
   O-Acetyl-L-homoserine + L-cysteine => Acetate + L-cystathionine + proton  (cytosol)
   Genes: 498217.4.3168.peg

16. L-methionine-S-oxide reductase, reversible, EC 1.8.4.13, 1.8.4.14
   L-Methionine Sulfoxide + Reduced thioredoxin <=> Water + L-methionine + Oxidized thioredoxin  (cytosol)
   Genes: ETAE_RS01795

17. Methionine Adenosyltransferase, EC 2.5.1.6
   ATP + Water + L-methionine => S-Adenosyl-L-methionine + hydrogenphosphate + Diphosphate  (cytosol)
   Genes: ETAE_RS13840

18. Methionine Synthase, EC 2.1.1.13
   5-Methyltetrahydrofolate + L-homocysteine => proton + L-methionine + 5,6,7,8-Tetrahydrofolate  (cytosol)
   Genes: 498217.4.186.peg

19. 5 methyltetrahydropteroyltriglutamate homocysteine S methyltransferase, EC 2.1.1.14
   5 Methyltetrahydropteroyltri L glutamate + L-homocysteine => L-methionine + Tetrahydropteroyltri L glutamate  (cytosol)
   Genes: 498217.4.129_18.peg

20. S-adenosylhomocysteine nucleosidase reversible, EC 3.2.2.9
   S-Adenosyl-L-homocysteine + Water <=> Adenine + S-Ribosyl-L-homocysteine  (cytosol)
   Genes: ETAE_RS12885 and ETAE_RS12885

21. S-ribosylhomocysteine cleavage enzyme, EC 4.4.1.21
   S-Ribosyl-L-homocysteine => 4,5-dihydroxy-2,3-pentanedione + L-homocysteine  (cytosol)
   Genes: luxS [WP_012849678.1] or ETAE_RS13300

22. homoserine O-succinyltransferase, EC 2.3.1.46
   L-homoserine + Succinyl-CoA => Coenzyme A + O-Succinyl-L-homoserine  (cytosol)
   Genes: 498217.4.2939.peg

23. RE3009C
   Phosphoadenosine phosphosulfate + Reduced thioredoxin => 2 proton + adenosine 3,5-bismonophosphate(4-) + Sulfite + Oxidized thioredoxin  (cytosol)
   Genes: L1P05_RS10490 [WP_012849024.1]

24. Serine acetyltransferase (EC 2.3.1.30)
   Acetyl-CoA + L-serine => O-Acetyl-L-serine + Coenzyme A  (cytosol)
   Genes: 498217.4.1209_1.peg or 498217.4.1806_1.peg or 498217.4.3194_1.peg

25. L-Serine Ammonia-Lyase Ec:4.3.1.17
   L-serine => Ammonium + Pyruvate  (cytosol)
   Genes: (ETAE_RS08620 or ETAE_RS10465) and (ETAE_RS10465 or ETAE_RS08620)

Genes: ETAE_RS00660, ETAE_RS05865, L1P05_RS06075, ETAE_RS12885, ETAE_RS05355, ETAE_RS08990, L1P05_RS09265, WP_012848765.1, metC, ETAE_RS04980, 498217.4.1057_5.peg, 498217.4.1775_8.peg, rffA, ETAE_RS11805, WP_012849381.1, 498217.4.2939.peg, ETAE_RS13840, 498217.4.3168.peg, 498217.4.186.peg, ETAE_RS01795, 498217.4.129_18.peg, L1P05_RS10490, luxS, ETAE_RS13300, 498217.4.1209_1.peg, 498217.4.1806_1.peg, 498217.4.3194_1.peg, ETAE_RS15990, metB, L1P05_RS07790, gloA, ETAE_RS07515, ETAE_RS07930, ETAE_RS08620, ETAE_RS10465

Subsystem: Methionine and cysteine metabolism